# Arginine and proline metabolism - Streptomyces solicathayae
KEGG pathway ssli00330
Organism: Streptomyces solicathayae (Prokaryotes > Bacteria > Actinomycetota > Streptomyces)
Projected from a reference pathway through KEGG orthologs, so not all of it need apply to this organism.
Only part of this genome's gene assignments is listed here.
Class: Metabolism > Amino acid metabolism

Reactions:
- N4-Acetylaminobutanal => 4-Acetamidobutanoate. N4-Acetylaminobutanal + NAD+ + H2O <=> 4-Acetamidobutanoate + NADH + H+ (R05050, EC 1.2.1.3). Catalysed by aldehyde dehydrogenase (NAD+): R2D22_16720.
- L-Glutamate => L-Glutamyl 5-phosphate. ATP + L-Glutamate <=> ADP + L-Glutamyl 5-phosphate (R00239, EC 2.7.2.11). Catalysed by glutamate 5-kinase: proB (R2D22_24715).
- L-Ornithine <=> L-Glutamate 5-semialdehyde. L-Ornithine + 2-Oxoglutarate <=> L-Glutamate 5-semialdehyde + L-Glutamate (R00667, EC 2.6.1.13). Catalysed by ornithine--oxo-acid transaminase: R2D22_06100, rocD (R2D22_14600).
- L-Glutamate 5-semialdehyde => L-Glutamate. L-Glutamate 5-semialdehyde + NADP+ + H2O <=> L-Glutamate + NADPH + H+ (R13148, EC 1.2.1.88). Catalysed by 1-pyrroline-5-carboxylate dehydrogenase: pruA (R2D22_11095).
- L-Arginine => L-Ornithine. L-Arginine + H2O <=> L-Ornithine + Urea (R00551, EC 3.5.3.1). Catalysed by arginase: R2D22_00490.
- Agmatine => N-Carbamoylputrescine. Agmatine + H2O <=> N-Carbamoylputrescine + Ammonia (R01416, EC 3.5.3.12). Catalysed by agmatine deiminase: R2D22_07810.
- 4-Aminobutyraldehyde => 4-Aminobutanoate. 4-Aminobutyraldehyde + NADP+ + H2O <=> 4-Aminobutanoate + NADPH + H+ (R01986, EC 1.2.1.3). Catalysed by aldehyde dehydrogenase (NAD+): R2D22_16720.
- 4-Aminobutyraldehyde => 4-Aminobutanoate. 4-Aminobutyraldehyde + NAD+ + H2O <=> 4-Aminobutanoate + NADH + H+ (R02549, EC 1.2.1.3). Catalysed by aldehyde dehydrogenase (NAD+): R2D22_16720.
- L-Glutamate 5-semialdehyde => L-Glutamate. L-Glutamate 5-semialdehyde + NAD+ + H2O <=> L-Glutamate + NADH + H+ (R00245, EC 1.2.1.88). Catalysed by 1-pyrroline-5-carboxylate dehydrogenase: pruA.
- (S)-1-Pyrroline-5-carboxylate => L-Glutamate. (S)-1-Pyrroline-5-carboxylate + NAD+ + 2 H2O <=> L-Glutamate + NADH + H+ (R00707, EC 1.2.1.88). Catalysed by 1-pyrroline-5-carboxylate dehydrogenase: pruA.
- L-4-Hydroxyglutamate semialdehyde => L-erythro-4-Hydroxyglutamate. L-erythro-4-Hydroxyglutamate + NADH + H+ <=> L-4-Hydroxyglutamate semialdehyde + NAD+ + H2O (R05051, EC 1.2.1.88). Catalysed by 1-pyrroline-5-carboxylate dehydrogenase: pruA.
- L-erythro-4-Hydroxyglutamate => (4R)-4-Hydroxy-2-oxoglutarate. L-erythro-4-Hydroxyglutamate + 2-Oxoglutarate <=> (4R)-4-Hydroxy-2-oxoglutarate + L-Glutamate (R05052, EC 2.6.1.1). Catalysed by aspartate aminotransferase: R2D22_15350.
- L-1-Pyrroline-3-hydroxy-5-carboxylate => L-erythro-4-Hydroxyglutamate. L-1-Pyrroline-3-hydroxy-5-carboxylate + NAD+ + 2 H2O <=> L-erythro-4-Hydroxyglutamate + NADH + H+ (R04444, EC 1.2.1.88). Catalysed by 1-pyrroline-5-carboxylate dehydrogenase: pruA.
- L-1-Pyrroline-3-hydroxy-5-carboxylate => L-erythro-4-Hydroxyglutamate. L-1-Pyrroline-3-hydroxy-5-carboxylate + NADP+ + 2 H2O <=> L-erythro-4-Hydroxyglutamate + NADPH + H+ (R04445, EC 1.2.1.88). Catalysed by 1-pyrroline-5-carboxylate dehydrogenase: pruA.
- Peptide => L-Proline. Peptide + H2O <=> L-Proline + Peptide (R00135, EC 3.4.11.5). Catalysed by proline iminopeptidase: pip (R2D22_19230).

Other genes on the map:
- speB (R2D22_23890): guanidinobutyrase / D-arginase [K25365; EC 3.5.3.7, 3.5.3.10]

Modules complete in this genome:
- Proline biosynthesis, glutamate => proline (M00015)
- Proline metabolism (M00972)
